Glycosaminoglycan biosynthesis - keratan sulfate - Anarhichas minor (spotted wolffish)
KEGG pathway amir00533
Organism: Anarhichas minor (spotted wolffish) (Eukaryotes > Animals > Fishes > other Teleostei)
Genes are placed on KEGG's reference pathway by orthology. The organism may not use every step.
Only part of this genome's gene assignments is listed here.
Class: Metabolism > Glycan biosynthesis and metabolism

Keratan sulfate (KS) is a glycosaminoglycan with the basic disaccharide unit of N-acetyllactosamine, Gal(b1-4)GlcNAc(b1-3), with sulfate esters at C-6 of GlcNAc and Gal residues. There are two types of KS distinguished by the protein linkage: type I for N-linked via the N-glycan core structure and type II for O-linked via the O-glycan core 2 structure.

## Genes
* fut8b (142942228): glycoprotein 6-alpha-L-fucosyltransferase [K00717; EC 2.4.1.68]
* b3gnt2b (142964047): N-acetyllactosaminide beta-1,3-N-acetylglucosaminyltransferase [K00741; EC 2.4.1.149]
* 142956448: N-acetyllactosaminide alpha-2,3-sialyltransferase (sialyltransferase 6) [K00781; EC 2.4.3.6]
* chst1 (142934100): keratan sulfate 6-sulfotransferase 1 [K01022; EC 2.8.2.21]
* 142947952: keratan sulfate 6-sulfotransferase 1 [K01022; EC 2.8.2.21]
* chst2b (142937331): carbohydrate 6-sulfotransferase 2 [K04745; EC 2.8.2.-]
* b4galt1l (142964674): beta-1,4-galactosyltransferase 1 [K07966; EC 2.4.1.22, 2.4.1.90, 2.4.1.38, 2.4.1.-]
* b4galt2 (142956816): beta-1,4-galactosyltransferase 2 [K07967; EC 2.4.1.22, 2.4.1.90, 2.4.1.38, 2.4.1.-]
* 142965605: beta-1,4-galactosyltransferase 3 [K07968; EC 2.4.1.90, 2.4.1.38, 2.4.1.-]
